Galactose metabolism in Roseibium suaedae

Class: Carbohydrate metabolism. Proteins placed by automatic annotation (unreviewed entries).

Member: UDP-glucose 4-epimerase (EC 5.1.3.2). Genes: SAMN05444272_2947 (A0A1M7KSA0)
  UDP-alpha-D-glucose = UDP-alpha-D-galactose [RHEA:22168]
